D-ribose degradation in Aspergillus homomorphus CBS 101889

Class: Carbohydrate metabolism. Proteins placed by automatic annotation (unreviewed entries).

Sub-pathway: D-ribose 5-phosphate from beta-D-ribopyranose
Step 2 of 2: ribokinase (EC 2.7.1.15). Genes: BO97DRAFT_403105 (A0A395I7I4)
  D-ribose + ATP = D-ribose 5-phosphate + ADP + H(+) [RHEA:13697]
